L-phenylalanine degradation in Flagellimonas oceani

Class: Amino-acid degradation. Proteins placed by automatic annotation (unreviewed entries).

Other members. Genes: fahA (GVT53_20560, A0A6G7J7V9)
